Organism: Oryza sativa Japonica Group
Source: MapMan bin assignment (MapMan store resource 541)

Genes assigned to this bin (2):
- LOC4339153 (NADH--cytochrome b5 reductase 1)
- LOC4327480 (NADH--cytochrome b5 reductase 1)

MapMan bin: Lipid metabolism > fatty acid metabolism > fatty acid desaturation > electron supply > NADH:cytochrome-b5 reductase (CBR1)
Identifier: 5.1.7.1.1
Parent bin: Lipid metabolism > fatty acid metabolism > fatty acid desaturation > electron supply
